Cxcr2
Organism: Mus musculus (translated from human by orthology)
Modification: phosphorylation
Evidence: text mining, prediction, high-throughput screens or automatic expansion of pathway diagrams; not curated as such by hand; the effect may be indirect
Protein name: C-X-C chemokine receptor type 2

Proteins and sites reported downstream:
Gria1: Ser863 [REACH; PMID 20202754]
Gsk3b: Ser9 [REACH; PMID 29665837]
Tp53: Ser18 [REACH; PMID 33161156]
Trp53: Ser18 [REACH; PMID 33161156]